Pathway: Aminobenzoate degradation - Corynebacterium kroppenstedtii
KEGG pathway ckp00627
Organism: Corynebacterium kroppenstedtii (Prokaryotes > Bacteria > Actinomycetota > Corynebacterium)
The steps and any description are KEGG's general ones. This genome's genes are matched to them by orthology.
Class: Metabolism > Xenobiotics biodegradation and metabolism

[Reactions]
- Benzoyl phosphate => Benzoate. Benzoyl phosphate + H2O <=> Benzoate + Orthophosphate (R01421, EC 3.6.1.7). Catalysed by acylphosphatase: ckrop_1194.
- Crotonoyl-CoA => (S)-3-Hydroxybutanoyl-CoA. (S)-3-Hydroxybutanoyl-CoA <=> Crotonoyl-CoA + H2O (R03026, EC 4.2.1.17). Catalysed by enoyl-CoA hydratase: echA1 (ckrop_0420).
- Benzamide => Benzoate. Benzamide + H2O <=> Benzoate + Ammonia (R05590, EC 3.5.1.4). Catalysed by amidase: ckrop_0118.
